Lanosterol biosynthesis in Colletotrichum fioriniae PJ7

Class: Terpene metabolism. Proteins placed by automatic annotation (unreviewed entries).

Sub-pathway: lanosterol from farnesyl diphosphate
Step 1 of 3: squalene synthase (EC 2.5.1.21). Genes: CFIO01_04616 (A0A010RTR2)
  2 (2E,6E)-farnesyl diphosphate + NADPH + H(+) = squalene + 2 diphosphate + NADP(+) [RHEA:32295]
  2 (2E,6E)-farnesyl diphosphate + NADH + H(+) = squalene + 2 diphosphate + NAD(+) [RHEA:32299]
Step 2 of 3: squalene monooxygenase (EC 1.14.14.17). Genes: CFIO01_07855 (A0A010QGE4)
  squalene + reduced [NADPH--hemoprotein reductase] + O2 = (S)-2,3-epoxysqualene + oxidized [NADPH--hemoprotein reductase] + H2O + H(+) [RHEA:25282]
